Pathway: Polyketide sugar unit biosynthesis - Streptococcus mutans NN2025 (serotype c)
KEGG pathway smc00523
Organism: Streptococcus mutans NN2025 (serotype c) (Prokaryotes > Bacteria > Bacilli > Streptococcus)
The steps and any description are KEGG's general ones. This genome's genes are matched to them by orthology.
Class: Metabolism > Metabolism of terpenoids and polyketides

## dTDP-L-Rha biosynthesis, Glc-1P => dTDP-L-Rha (module M00793, complete in this genome)
1. D-Glucose 1-phosphate => dTDP-glucose. dTTP + D-Glucose 1-phosphate <=> Diphosphate + dTDP-glucose (R02328, EC 2.7.7.24). Catalysed by glucose-1-phosphate thymidylyltransferase: rmlA (SmuNN2025_0646).
2. dTDP-glucose => dTDP-4-oxo-6-deoxy-D-glucose. dTDP-glucose <=> dTDP-4-oxo-6-deoxy-D-glucose + H2O (R06513, EC 4.2.1.46). Catalysed by dTDP-glucose 4,6-dehydratase: rmlB (SmuNN2025_0649).
3. dTDP-4-oxo-6-deoxy-D-glucose <=> dTDP-4-dehydro-beta-L-rhamnose (R06514, EC 5.1.3.13). Catalysed by dTDP-4-dehydrorhamnose 3,5-epimerase: rmlC (SmuNN2025_0647).
4. dTDP-4-dehydro-beta-L-rhamnose => dTDP-L-rhamnose. dTDP-L-rhamnose + NADP+ <=> dTDP-4-dehydro-beta-L-rhamnose + NADPH + H+ (R02777, EC 1.1.1.133). Catalysed by dTDP-4-dehydrorhamnose reductase: SmuNN2025_1190.

## Modules complete in this genome
- dTDP-L-Rha biosynthesis, Glc-1P => dTDP-L-Rha (M00793)
